Butanoate metabolism in Dyella japonica UNC79MFTsu3 2
Subsystem of EMBL GEMs Dyella japonica UNC79MFTsu3 2, a genome-scale metabolic model of Dyella japonica UNC79MFTsu3 2. It holds 3 reactions and 4 genes.
The model file names no subsystems; reactions are grouped by the subsystem or pathway that their identifiers have in BiGG, VMH, KEGG or MetaCyc, so a group may be only a fragment of its pathway.

reaction | equation | compartment | EC | gene rule | PMID
ACTD: Acetoin dehydrogenase | Nicotinamide adenine dinucleotide + R Acetoin -> H+ + Nicotinamide adenine dinucleotide - reduced + Diacetyl | cytosol | 1.1.1.303 | WP_026634094.1 | -
ACTDa: Acetoin dehydrogenase | Nicotinamide adenine dinucleotide phosphate + R Acetoin -> H+ + Nicotinamide adenine dinucleotide phosphate - reduced + Diacetyl | cytosol | - | WP_026634094.1 | -
HCO3E: HCO3 equilibration reaction | CO2 + H2O <-> H+ + Bicarbonate | cytosol | 4.2.1.1 | WP_026633115.1 or WP_026635238.1 or WP_035322797.1 (can also be spontaneous) | -